Organism: Tianweitania sediminis. Proteins placed by automatic annotation (unreviewed entries).

Sub-pathway: GMP from guanine
Step 1 of 1: hypoxanthine phosphoribosyltransferase (EC 2.4.2.8); xanthine phosphoribosyltransferase (EC 2.4.2.22). Genes: gpt (J5Y06_14500, A0A8J7RMI7)
  IMP + diphosphate = hypoxanthine + 5-phospho-alpha-D-ribose 1-diphosphate [RHEA:17973]
  GMP + diphosphate = guanine + 5-phospho-alpha-D-ribose 1-diphosphate [RHEA:25424]
  XMP + diphosphate = xanthine + 5-phospho-alpha-D-ribose 1-diphosphate [RHEA:10800]

Pathway: GMP biosynthesis via salvage pathway (purine metabolism) in Tianweitania sediminis.
